Organism: Tarenaya hassleriana
Source: MapMan bin assignment (PLAZA 5.0)

Genes assigned to this bin (1):
- THA.LOC104801774

MapMan bin: Redox homeostasis > glutathione-based redox regulation > glutathione S-transferase activities > class zeta glutathione S-transferase
Identifier: 10.3.3.1
Parent bin: Redox homeostasis > glutathione-based redox regulation > glutathione S-transferase activities
